XMP biosynthesis via de novo pathway in Corynebacterium genitalium ATCC 33030

Class: Purine metabolism. Proteins placed by automatic annotation (unreviewed entries).

Sub-pathway: XMP from IMP
Step 1 of 1: IMP dehydrogenase (EC 1.1.1.205). Genes: guaB (HMPREF0291_10186, D7WAP7)
  IMP + NAD(+) + H2O = XMP + NADH + H(+) [RHEA:11708]
